AMP biosynthesis via de novo pathway in Streptomyces alkaliterrae

Class: Purine metabolism. Proteins placed by automatic annotation (unreviewed entries).

Sub-pathway: AMP from IMP
Step 1 of 2: adenylosuccinate synthase (EC 6.3.4.4). Genes: purA (FNX44_022725, A0A5P0YWH6)
  IMP + L-aspartate + GTP = N(6)-(1,2-dicarboxyethyl)-AMP + GDP + phosphate + 2 H(+) [RHEA:15753]
Step 2 of 2: adenylosuccinate lyase (EC 4.3.2.2). Genes: FNX44_004150 (A0A5P0YNS1)
  N(6)-(1,2-dicarboxyethyl)-AMP = fumarate + AMP [RHEA:16853]
  (2S)-2-[5-amino-1-(5-phospho-beta-D-ribosyl)imidazole-4-carboxamido]succinate = 5-amino-1-(5-phospho-beta-D-ribosyl)imidazole-4-carboxamide + fumarate [RHEA:23920]
